Organism: Helianthus annuus
Source: MapMan bin assignment (PLAZA 5.0)

Genes assigned to this bin (1):
- HanXRQChr04g0100971

MapMan bin: Protein homeostasis > autophagy > phagophore expansion > ATG12-ATG5-ATG16 conjugation system > regulatory factor (ATG16)
Identifier: 19.3.3.3.3
Parent bin: Protein homeostasis > autophagy > phagophore expansion > ATG12-ATG5-ATG16 conjugation system
